Exopolysaccharide biosynthesis - Staphylococcus ratti
KEGG pathway srai00543
Organism: Staphylococcus ratti (Prokaryotes > Bacteria > Bacilli > Staphylococcus)
Genes are placed on KEGG's reference pathway by orthology. The organism may not use every step.
Class: Metabolism > Glycan biosynthesis and metabolism

Genes:
  LN051_09295: undecaprenyl/decaprenyl-phosphate alpha-N-acetylglucosaminyl 1-phosphate transferase [K02851; EC 2.7.8.33, 2.7.8.35]
  cysE (LN051_10320): serine O-acetyltransferase [K00640; EC 2.3.1.30]
